Fructan biosynthesis

Organism: Theobroma cacao
Source: Plant Reactome R-TCA-1119360; GO: fructan biosynthetic process (GO:0010146)

Inferred computationally, by protein orthology, from the curated rice pathway; names of forms and residue numbers follow that pathway's proteins.

Parent pathway: Carbohydrate metabolism

Steps:

1. sucrose+sucrose->1-kestotriose+beta-D-glucose
Inputs: 2 Suc
Outputs: 1-kestotriose + beta-D-glucose
Compartment: cytosol
Enzyme or catalyst: Homologues of glycosyl hydrolases (LOC_OS02G01590.1), sucrose 1F-fructosyltransferase activity (EC 2.4.1.99)
Where:
  Suc = sucrose
  1-kestotriose = 1-kestose
  beta-D-glucose = D-glucopyranose
  Homologues of glycosyl hydrolases (LOC_OS02G01590.1) = any of TCM_014931, TCM_016024

Members (2): TCM_014931, TCM_016024